Organism: Sphingomonas pseudosanguinis. Proteins placed by automatic annotation (unreviewed entries).

Member: ribonucleoside-diphosphate reductase (EC 1.17.4.1). Genes: GGR48_000452 (A0A7W6A8T5), GGR48_000457 (A0A7W6F1J5)
  a 2'-deoxyribonucleoside 5'-diphosphate + [thioredoxin]-disulfide + H2O = a ribonucleoside 5'-diphosphate + [thioredoxin]-dithiol [RHEA:23252]

Pathway: DNA replication (genetic information processing) in Sphingomonas pseudosanguinis.
